Organism: Listeria monocytogenes EGD-e. Proteins placed by automatic annotation (unreviewed entries).

Sub-pathway: NH(3) and pyruvate from L-alanine
Step 1 of 1: alanine dehydrogenase (EC 1.4.1.1). Genes: lmo1579 (Q8Y6V2)
  L-alanine + NAD(+) + H2O = pyruvate + NH4(+) + NADH + H(+) [RHEA:18405]

Pathway: L-alanine degradation via dehydrogenase pathway (amino-acid degradation) in Listeria monocytogenes EGD-e.
